Glycolysis in Herbinix hemicellulosilytica

Class: Carbohydrate degradation. Proteins placed by automatic annotation (unreviewed entries).

Sub-pathway: D-glyceraldehyde 3-phosphate and glycerone phosphate from D-glucose
Step 2 of 4: glucose-6-phosphate isomerase (EC 5.3.1.9). Genes: pgi (HHT355_2440, A0A0H5SLI8)
  alpha-D-glucose 6-phosphate = beta-D-fructose 6-phosphate [RHEA:11816]
Step 3 of 4: diphosphate--fructose-6-phosphate 1-phosphotransferase (EC 2.7.1.90). Genes: pfp (HHT355_2301, A0A0H5SK59)
  beta-D-fructose 6-phosphate + diphosphate = beta-D-fructose 1,6-bisphosphate + phosphate + H(+) [RHEA:13613]
Step 3 of 4: 6-phosphofructokinase (EC 2.7.1.11). Genes: pfkA (HHT355_1977, A0A0H5SJA8)
  beta-D-fructose 6-phosphate + ATP = beta-D-fructose 1,6-bisphosphate + ADP + H(+) [RHEA:16109]

Sub-pathway: D-glyceraldehyde 3-phosphate from glycerone phosphate
Step 1 of 1: triose-phosphate isomerase (EC 5.3.1.1). Genes: tpiA (HHT355_0508, A0A0H5STS8)
  D-glyceraldehyde 3-phosphate = dihydroxyacetone phosphate [RHEA:18585]

Sub-pathway: pyruvate from D-glyceraldehyde 3-phosphate
Step 2 of 5: phosphoglycerate kinase (EC 2.7.2.3). Genes: pgk (HHT355_0507, A0A0H5SE57)
  (2R)-3-phosphoglycerate + ATP = (2R)-3-phospho-glyceroyl phosphate + ADP [RHEA:14801]
Step 3 of 5: phosphoglycerate mutase (2,3-diphosphoglycerate-dependent) (EC 5.4.2.11); phosphoglycerate mutase (2,3-diphosphoglycerate-independent) (EC 5.4.2.12). Genes: gpmI (HHT355_0509, A0A0H5SE67)
  (2R)-2-phosphoglycerate = (2R)-3-phosphoglycerate [RHEA:15901]
Step 4 of 5: phosphopyruvate hydratase (EC 4.2.1.11). Genes: eno (HHT355_1564, A0A0H5SI54)
  (2R)-2-phosphoglycerate = phosphoenolpyruvate + H2O [RHEA:10164]
Step 5 of 5: pyruvate kinase (EC 2.7.1.40). Genes: pyk (HHT355_1862, A0A0H5SHU5)
  pyruvate + ATP = phosphoenolpyruvate + ADP + H(+) [RHEA:18157]
